Photosynthesis > calvin cycle > ribulose-1,5-bisphosphat carboxylase/oxygenase (RuBisCo) activity > RuBisCo heterodimer
Medicago truncatula, MapMan bin assignment (PLAZA 5.0)

Identifier: 1.2.1.1
Parent bin: Photosynthesis > calvin cycle > ribulose-1,5-bisphosphat carboxylase/oxygenase (RuBisCo) activity
Child terms with annotated genes: Photosynthesis > calvin cycle > ribulose-1,5-bisphosphat carboxylase/oxygenase (RuBisCo) activity > RuBisCo heterodimer > large subunit (5); Photosynthesis > calvin cycle > ribulose-1,5-bisphosphat carboxylase/oxygenase (RuBisCo) activity > RuBisCo heterodimer > small subunit (8)

Photosynthesis > calvin cycle > ribulose-1,5-bisphosphat carboxylase/oxygenase (RuBisCo) activity > RuBisCo heterodimer > large subunit (5):
- Medtr0002s0660
- Medtr4g051270
- Medtr6g055010
- Medtr7g021770
- Medtr7g117930

Photosynthesis > calvin cycle > ribulose-1,5-bisphosphat carboxylase/oxygenase (RuBisCo) activity > RuBisCo heterodimer > small subunit (8):
Medtr4g127870, Medtr6g018300, Medtr6g018310, Medtr7g007120, Medtr7g007200, Medtr7g007210, Medtr7g007220, Medtr7g007230
